# Protein export - Rhizobium acidisoli
KEGG pathway rad03060
Organism: Rhizobium acidisoli (Prokaryotes > Bacteria > Alphaproteobacteria > Rhizobium)
Derived from the reference map by orthology, which does not show that the pathway is active here.
Class: Genetic Information Processing > Folding, sorting and degradation

The protein export is the active transport of proteins from the cytoplasm to the exterior of the cell, or to the periplasmic compartment in Gram-negative bacteria. The sec dependent pathway is the general protein export system that transports newly synthesized proteins into or across the cell membrane. The translocation channel is formed from a conserved trimeric membrane protein complex, called the Sec61/SecY complex. The twin-arginine translocation (Tat) pathway is another protein transport system that transports folded proteins in bacteria, archaea, and chloroplasts. Many Tat systems comprise three functionally different membrane proteins, TatA, TatB, and TatC, but TatA and TatE seem to have overlapping functions, with TatA having by far the more important role.

Genes:
- secY (CO657_06805): preprotein translocase subunit SecY [K03076]
- secE (CO657_06635): preprotein translocase subunit SecE [K03073]
- secG (CO657_09200): preprotein translocase subunit SecG [K03075]
- secD (CO657_01525): protein translocase subunit SecD [K12257]
- yajC (CO657_07615): preprotein translocase subunit YajC [K03210]
- yidC (CO657_00415): membrane protein insertase YidC [K03217]
- secA (CO657_18195): preprotein translocase subunit SecA [K03070; EC 7.4.2.8]
- secB (CO657_20260): protein-export chaperone SecB [K03071]
- CO657_19195: signal recognition particle protein [K03106; EC 3.6.5.4]
- ffs (CO657_21025): signal recognition particle sRNA small type [K01983]
- CO657_07575: twin-arginine translocase TatA/TatE family subunit [K03116]
- tatB (CO657_07580): twin-arginine translocase subunit TatB [K03117]
- tatC (CO657_07585): twin-arginine translocase subunit TatC [K03118]
- lepB (CO657_05310): signal peptidase I [K03100; EC 3.4.21.89]
- CO657_00185: signal peptidase II [K03101; EC 3.4.23.36]
